# Olfactory transduction - Macaca mulatta (rhesus monkey)
KEGG pathway mcc04740
Organism: Macaca mulatta (rhesus monkey) (Eukaryotes > Animals > Mammals > Primates)
Derived from the reference map by orthology, which does not show that the pathway is active here.
Class: Organismal Systems > Sensory system

Within the compact cilia of the olfactory receptor neurons (ORNs) a cascade of enzymatic activity transduces the binding of an odorant molecule to a receptor into an electrical signal that can be transmitted to the brain. Odorant molecules bind to a receptor protein (R) coupled to an olfactory specific Gs-protein (G) and activate a type III adenylyl cyclase (AC), increasing intracellular cAMP levels. cAMP targets an olfactory-specific cyclic-nucleotide gated ion channel (CNG), allowing cations, particularly Na and Ca, to flow down their electrochemical gradients into the cell, depolarizing the ORN. Furthermore, the Ca entering the cell is able to activate a Ca-activated Cl channel, which would allow Cl to flow out of the cell, thus further increasing the depolarization. Elevated intracellular Ca causes adaptation by at least two different molecular steps: inhibition of the activity of adenylyl cyclase via CAMKII-dependent phosphorylation and down-regulation of the affinity of the CNG channel to cAMP.

Interactions and regulation (reference wiring, genes placed by orthology):
* OR10A4 group (OR10A4, OR6A2, OR2C3, OR10K1, OR10V1, OR13H1, OR6K2, OR51A4, OR14A2, OR52R1, OR52B2, OR4Q3, OR5M3, OR51D1, OR5T1, OR2AJ1, OR51F2, OR2C1, OR1K1, OR6S1, OR2A5, OR10G2, OR56B4, OR5B2, OR6Q1, OR10T2, OR1D5, OR10AD1, OR1R1, OR10J5, OR6B2, OR5B12, OR4C11, OR2D2, OR52I2, OR52A1, OR2AE1, OR9A2, OR11A1, OR4E1, OR56B1, OR56B2, OR7C1, OR9G4, OR2AT4, OR13J1, OR5C1, OR4F3, OR2T6, OR51B5, OR52N4, OR4K17, OR1Q1, OR5K1, OR4K15, OR4K1, OR4D9, OR5A1, OR5K4, OR4F6, OR5K3, OR4F15, OR5AN1, OR4D11, OR4N4, OR4D6, OR1B1, OR5A2, OR4N5, OR4K13, OR4K14, OR4K5, OR4K2, OR5B3, OR4N2, OR10Q1, OR4M1, OR5B21, OR10W1, OR1F1, OR1S1, OR9Q1, OR9I1, OR6V1, OR3A2, OR2A12, OR5M9, OR8U3, OR8K3, OR5P2, OR2J1, OR9K2, OR8H3, OR2T8, OR10P1, OR10A7, OR10G3, OR5BS1, OR5AP2, OR5I1, OR5AU1, OR11L1, OR2F1, OR1C1, OR5D14, OR12D2, OR5D3, OR6B1, OR6F1, OR8K1, OR4S2, OR2A25, OR2W1, OR2D3, OR8H1, OR2A2, OR2B3, OR6C4, OR4E2, OR2J3, OR8J3, OR2B11, OR4A47, OR8I2, OR4D5, OR4D1, OR2A1, OR6T1, OR2AG2, OR10G9, OR4D2, OR7E24, OR10A6, OR5F1, OR14J1, OR4X2, OR5V1, OR12D3, OR5D13, OR2H2, OR2K2, OR6J1, OR4B1, OR1M1, OR13C3, OR52W1, OR56A1, OR52B6, OR6X1, OR6M1, OR8D4, OR10G7, OR51M1, OR8G5, OR8D1, OR52A5, OR51V1, OR8B4, OR8B8, OR8B12, OR8A1, OR13C8, OR13F1, OR51G1, OR2Y1, OR51G2, OR51A7, OR51T1, OR51S1, OR2V1, OR51E2, OR52M1, OR7C2, OR13A1, OR6Y1, OR1I1, OR5L1, OR6K6, OR5M1, OR6P1, OR10X1, OR10Z1, OR6N1, OR6N2, OR5AR1, OR7D4, OR1A1, OR3A3, OR2A7, 100423130 [OLFR], 100423182 [OLFR], 100423532 [OLFR], 100423612 [OLFR], 100424007 [OLFR], 100424359 [OLFR], 100424366 [OLFR], 100424541 [OLFR], 100424863 [OLFR], 100425065 [OLFR], 100425133 [OLFR], 100425229 [OLFR], 100425264 [OLFR], 100425368 [OLFR], 100425420 [OLFR], 100425455 [OLFR], 100425540 [OLFR], 100425791 [OLFR], 100425794 [OLFR], 100425818 [OLFR], 100425890 [OLFR], 100425967 [OLFR], 100426065 [OLFR], 100426205 [OLFR], 100426243 [OLFR], 100426386 [OLFR], 100426389 [OLFR], 100426395 [OLFR], 100426495 [OLFR], 100426591 [OLFR], 100426628 [OLFR], 100426756 [OLFR], 100426977 [OLFR], 100426988 [OLFR], 100427103 [OLFR], 100427369 [OLFR], 100427521 [OLFR], 100427555 [OLFR], 100427694 [OLFR], 100427695 [OLFR], 100427704 [OLFR], 100427903 [OLFR], 100427999 [OLFR], 100428218 [OLFR], 100428310 [OLFR], 100428329 [OLFR], 100428443 [OLFR], 100428534 [OLFR], 100428600 [OLFR], 100428686 [OLFR], 100428752 [OLFR], 100428761 [OLFR], 100428784 [OLFR], 100428848 [OLFR], 100428924 [OLFR], 100429021 [OLFR], 100429308 [OLFR], 100429391 [OLFR], 100429458 [OLFR], 100429647 [OLFR], 100429763 [OLFR], 100429797 [OLFR], 100429898 [OLFR], 100429931 [OLFR], 100429965 [OLFR], 100430293 [OLFR], 100430333 [OLFR], 100430416 [OLFR], 100430596 [OLFR], 100430845 [OLFR], 100430927 [OLFR], 100431025 [OLFR], 106992356 [OLFR], 106992372 [OLFR], 106992648 [OLFR], 106993042 [OLFR], 106993230 [OLFR], 106993231 [OLFR], 106993234 [OLFR], 106993239 [OLFR], 106993260 [OLFR], 106993262 [OLFR], 106993358 [OLFR], 106993362 [OLFR], 106993363 [OLFR], 106993373 [OLFR], 106993374 [OLFR], 106993376 [OLFR], 106994656 [OLFR], 106995331 [OLFR], 106995347 [OLFR], 106995615 [OLFR], 106995866 [OLFR], 106996222 [OLFR], 106996498 [OLFR], 106997720 [OLFR], 106997833 [OLFR], 107000885 [OLFR], 114672126 [OLFR], 114672144 [OLFR], 114672145 [OLFR], 114672146 [OLFR], 114672147 [OLFR], 114672148 [OLFR], 114672150 [OLFR], 114672152 [OLFR], 114672261 [OLFR], 114672321 [OLFR], 114673969 [OLFR], 114674081 [OLFR], 114674105 [OLFR], 114674166 [OLFR], 114674167 [OLFR], 114677618 [OLFR], 114678409 [OLFR], 114679270 [OLFR], 114679271 [OLFR], 114679667 [OLFR], 114679668 [OLFR], 114680408 [OLFR], 694153 [OLFR], 694375 [OLFR], 694380 [OLFR], 694435 [OLFR], 694437 [OLFR], 694505 [OLFR], 694649 [OLFR], 694771 [OLFR], 694778 [OLFR], 695014 [OLFR], 695212 [OLFR], 695321 [OLFR], 695668 [OLFR], 695929 [OLFR], 696393 [OLFR], 696462 [OLFR], 696728 [OLFR], 696927 [OLFR], 697287 [OLFR], 697422 [OLFR], 697549 [OLFR], 697584 [OLFR], 697706 [OLFR], 697921 [OLFR], 698781 [OLFR], 698909 [OLFR], 698919 [OLFR], 699033 [OLFR], 699060 [OLFR], 699259 [OLFR], 699413 [OLFR], 699564 [OLFR], 699917 [OLFR], 699926 [OLFR], 700042 [OLFR], 700277 [OLFR], 700627 [OLFR], 700782 [OLFR], 700931 [OLFR], 701481 [OLFR], 701753 [OLFR], 702236 [OLFR], 702914 [OLFR], 703038 [OLFR], 703272 [OLFR], 703276 [OLFR], 703304 [OLFR], 704096 [OLFR], 704613 [OLFR], 705133 [OLFR], 705279 [OLFR], 705506 [OLFR], 705681 [OLFR], 705704 [OLFR], 705745 [OLFR], 705762 [OLFR], 705826 [OLFR], 705867 [OLFR], 705872 [OLFR], 705993 [OLFR], 706213 [OLFR], 706227 [OLFR], 706331 [OLFR], 706439 [OLFR], 706443 [OLFR], 706448 [OLFR], 706668 [OLFR], 706808 [OLFR], 706970 [OLFR], 707004 [OLFR], 707109 [OLFR], 707230 [OLFR], 707282 [OLFR], 707294 [OLFR], 707398 [OLFR], 707501 [OLFR], 707518 [OLFR], 707611 [OLFR], 707620 [OLFR], 707644 [OLFR], 707790 [OLFR], 707814 [OLFR], 707938 [OLFR], 707944 [OLFR], 707954 [OLFR], 708012 [OLFR], 708144 [OLFR], 708150 [OLFR], 708285 [OLFR], 708353 [OLFR], 708440 [OLFR], 708663 [OLFR], 708857 [OLFR], 708862 [OLFR], 709025 [OLFR], 709157 [OLFR], 709264 [OLFR], 709324 [OLFR], 709567 [OLFR], 709651 [OLFR], 709839 [OLFR], 709864 [OLFR], 709987 [OLFR], 710259 [OLFR], 710506 [OLFR], 711084 [OLFR], 711325 [OLFR], 712137 [OLFR], 712325 [OLFR], 712843 [OLFR], 713246 [OLFR], 713257 [OLFR], 713326 [OLFR], 713474 [OLFR], 713745 [OLFR], 714847 [OLFR], 714905 [OLFR], 715023 [OLFR], 715028 [OLFR], 715094 [OLFR], 715199 [OLFR], 715439 [OLFR], 715587 [OLFR], 715628 [OLFR], 715677 [OLFR], 715726 [OLFR], 715749 [OLFR], 715861 [OLFR], 716019 [OLFR], 716255 [OLFR], 716273 [OLFR], 716363 [OLFR], 716400 [OLFR], 716444 [OLFR], 716640 [OLFR], 716731 [OLFR], 717274 [OLFR], 717330 [OLFR], 717598 [OLFR], 717782 [OLFR], 717806 [OLFR], 718423 [OLFR], 718437 [OLFR], 718452 [OLFR], 718883 [OLFR], 719002 [OLFR], 719191 [OLFR], 719279 [OLFR], 719311 [OLFR], 719887 [OLFR], 719896 [OLFR], 719948 [OLFR], 719970 [OLFR], 720177 [OLFR], 720341 [OLFR], 720490 [OLFR], 721408 [OLFR], 721417 [OLFR], 721430 [OLFR], 721435 [OLFR], 721445 [OLFR], 722007 [OLFR], 723058 [OLFR], 723064 [OLFR]) activates GNAL group (GNAL, GNB1, GNG7, GNG13).
* GNAL group activates ADCY3.
* ADCY3 activates 3',5'-Cyclic AMP.
* 3',5'-Cyclic AMP activates CNGA2/CNGA4/CNGB1.
* Calcium cation activates ANO2.
* Calcium cation activates NCALD by binding.
* NCALD activates GUCY2D/100430188 [GUCY2D_E].
* GUCY2D/100430188 [GUCY2D_E] activates 3',5'-Cyclic GMP.
* 3',5'-Cyclic GMP activates PRKG1/PRKG2 and CNGA3.
* GRK3/GRK2 inhibits OR10A4 group by phosphorylation.
* 3',5'-Cyclic AMP activates PRKACG/PRKACB/PRKACA.
* PRKACG/PRKACB/PRKACA inhibits OR10A4 group by phosphorylation.
* ARRB1/ARRB2 inhibits OR10A4 group by phosphorylation.
* RGS2 inhibits ADCY3.
* 3',5'-Cyclic GMP activates PDE2A.
* Calcium cation activates CALML4 group (CALML4, CALM1, CALML6, CALML5, CALM2, CALM3, CALML3, 706351 [CALM], 717686 [CALM]) by binding.
* CALML4 group inhibits CNGA2/CNGA4/CNGB1.
* CALML4 group activates CAMK2D group (CAMK2D, CAMK2G, CAMK2B, CAMK2A) and PDE1C/PDE1A/PDE1B.
* CAMK2D group inhibits ADCY3 by phosphorylation.

Genes:
* 100423130: LOW QUALITY PROTEIN: olfactory receptor 10J3 [K04257]
* OR10A4 (100423176): olfactory receptor 10A4 [K04257]
* 100423182: LOW QUALITY PROTEIN: olfactory receptor 1D5-like [K04257]
* 100423532: olfactory receptor 11G2-like [K04257]
* 100423612: olfactory receptor 5V1-like [K04257]
* OR6A2 (100423637): LOW QUALITY PROTEIN: olfactory receptor 6A2 [K04257]
* OR2C3 (100423708): olfactory receptor 2C3 [K04257]
* 100424007: LOW QUALITY PROTEIN: olfactory receptor 11G2-like [K04257]
* 100424359: LOW QUALITY PROTEIN: olfactory receptor 52J3-like [K04257]
* 100424366: LOW QUALITY PROTEIN: olfactory receptor 7E24-like [K04257]
* OR10K1 (100424420): LOW QUALITY PROTEIN: olfactory receptor 10K1 [K04257]
* 100424541: olfactory receptor 2M4 [K04257]
* OR10V1 (100424589): LOW QUALITY PROTEIN: olfactory receptor 10V1 [K04257]
* OR13H1 (100424668): LOW QUALITY PROTEIN: olfactory receptor 13H1 [K04257]
* 100424863: LOW QUALITY PROTEIN: olfactory receptor 6C65-like [K04257]
* OR6K2 (100424989): olfactory receptor 6K2 [K04257]
* 100425065: LOW QUALITY PROTEIN: olfactory receptor 4F15-like [K04257]
* 100425133: LOW QUALITY PROTEIN: olfactory receptor 6C3-like [K04257]
* 100425229: olfactory receptor 6C75 [K04257]
* 100425264: LOW QUALITY PROTEIN: olfactory receptor 52E1-like [K04257]
* 100425368: olfactory receptor 8B3-like [K04257]
* 100425420: olfactory receptor 6C76 [K04257]
* 100425455: LOW QUALITY PROTEIN: olfactory receptor 8B3-like [K04257]
* OR51A4 (100425539): olfactory receptor 51A4 [K04257]
* 100425540: olfactory receptor 4K15-like [K04257]
* 100425791: olfactory receptor 4A5-like [K04257]
* 100425794: olfactory receptor 8B12-like [K04257]
* 100425818: LOW QUALITY PROTEIN: putative olfactory receptor 1F2 [K04257]
* 100425890: LOW QUALITY PROTEIN: olfactory receptor 4A8-like [K04257]
* OR14A2 (100425929): olfactory receptor 14A2 [K04257]
* 100425967: olfactory receptor 2B6-like [K04257]
* 100426065: LOW QUALITY PROTEIN: olfactory receptor 10J4 [K04257]
* 100426205: olfactory receptor 51V1 [K04257]
* 100426243: olfactory receptor 2S2 [K04257]
* OR52R1 (100426272): LOW QUALITY PROTEIN: olfactory receptor 52R1 [K04257]
* OR52B2 (100426296): olfactory receptor 52B2 [K04257]
* 100426386: LOW QUALITY PROTEIN: olfactory receptor 56A4 [K04257]
* 100426389: LOW QUALITY PROTEIN: olfactory receptor 51B2-like [K04257]
* 100426395: LOW QUALITY PROTEIN: olfactory receptor 6C75-like [K04257]
* 100426495: LOW QUALITY PROTEIN: olfactory receptor 52L1-like [K04257]
* 100426591: LOW QUALITY PROTEIN: olfactory receptor 56A5-like [K04257]
* 100426628: putative olfactory receptor 52P1 [K04257]
* OR4Q3 (100426661): olfactory receptor 4Q3 [K04257]
* 100426756: olfactory receptor 5M3-like [K04257]
* OR5M3 (100426844): olfactory receptor 5M3 [K04257]
* 100426977: olfactory receptor 6V1-like [K04257]
* OR51D1 (100426986): LOW QUALITY PROTEIN: olfactory receptor 51D1 [K04257]
* 100426988: LOW QUALITY PROTEIN: olfactory receptor 11H6-like [K04257]
* 100427103: olfactory receptor 8U8 [K04257]
* 100427369: LOW QUALITY PROTEIN: olfactory receptor 13D1 [K04257]
* 100427521: LOW QUALITY PROTEIN: olfactory receptor 502-like [K04257]
* 100427555: LOW QUALITY PROTEIN: olfactory receptor 13C2-like [K04257]
* OR5T1 (100427664): LOW QUALITY PROTEIN: olfactory receptor 5T1-like [K04257]
* 100427694: LOW QUALITY PROTEIN: olfactory receptor 5P3 [K04257]
* 100427695: LOW QUALITY PROTEIN: olfactory receptor 52B4-like [K04257]
* 100427704: olfactory receptor 2AK2 [K04257]
* OR2AJ1 (100427785): olfactory receptor 2AJ1 [K04257]
* 100427903: olfactory receptor 1044-like [K04257]
* 100427999: olfactory receptor 491-like [K04257]
* OR51F2 (100428034): olfactory receptor 51F2 [K04257]
* 100428218: olfactory receptor 2L8 [K04257]
* 100428310: LOW QUALITY PROTEIN: olfactory receptor 52H1-like [K04257]
* 100428329: olfactory receptor 1019-like [K04257]
* 100428443: LOW QUALITY PROTEIN: olfactory receptor 6-like [K04257]
* 100428534: LOW QUALITY PROTEIN: olfactory receptor 2D3-like [K04257]
* 100428600: LOW QUALITY PROTEIN: olfactory receptor 4P4-like [K04257]
* 100428686: LOW QUALITY PROTEIN: olfactory receptor 4C6-like [K04257]
* 100428752: LOW QUALITY PROTEIN: olfactory receptor 51I1-like [K04257]
* 100428761: olfactory receptor 2T27 [K04257]
* 100428784: olfactory receptor 4K14-like [K04257]
* OR2C1 (100428798): LOW QUALITY PROTEIN: olfactory receptor 2C1 [K04257]
* OR1K1 (100428815): LOW QUALITY PROTEIN: olfactory receptor 1K1 [K04257]
* OR6S1 (100428847): LOW QUALITY PROTEIN: olfactory receptor 6S1 [K04257]
* 100428848: olfactory receptor 13C7-like [K04257]
* 100428924: LOW QUALITY PROTEIN: olfactory receptor 2F2-like [K04257]
* 100429021: olfactory receptor 51I2-like [K04257]
* OR2A5 (100429300): LOW QUALITY PROTEIN: olfactory receptor 2A5 [K04257]
* 100429308: LOW QUALITY PROTEIN: olfactory receptor 51B6-like [K04257]
* OR10G2 (100429367): olfactory receptor 10G2-like [K04257]
* 100429391: LOW QUALITY PROTEIN: olfactory receptor 51B4 [K04257]
* OR56B4 (100429446): LOW QUALITY PROTEIN: olfactory receptor 688 [K04257]
* 100429458: LOW QUALITY PROTEIN: olfactory receptor 2B6-like [K04257]
* OR5B2 (100429465): olfactory receptor 5B2 [K04257]
* 100429647: LOW QUALITY PROTEIN: olfactory receptor 2A2-like [K04257]
* 100429763: LOW QUALITY PROTEIN: olfactory receptor 1A2 [K04257]
* 100429797: olfactory receptor 4F3/4F16/4F29-like [K04257]
* 100429898: olfactory receptor 4F3/4F16/4F29-like [K04257]
* 100429931: olfactory receptor 1L6 [K04257]
* OR6Q1 (100429959): olfactory receptor 6Q1 [K04257]
* 100429965: olfactory receptor 1E3 [K04257]
* 100430188: LOW QUALITY PROTEIN: olfactory guanylyl cyclase GC-D-like [K12321; EC 4.6.1.2]
* 100430293: LOW QUALITY PROTEIN: olfactory receptor 13C7-like [K04257]
* 100430333: LOW QUALITY PROTEIN: olfactory receptor 1J4-like [K04257]
* 100430416: olfactory receptor 6K3 [K04257]
* 100430596: LOW QUALITY PROTEIN: olfactory receptor 6K3-like [K04257]
* OR10T2 (100430663): LOW QUALITY PROTEIN: olfactory receptor 10T2 [K04257]
* 100430845: olfactory receptor 4L1 [K04257]
* OR1D5 (100430914): LOW QUALITY PROTEIN: olfactory receptor 1D5 [K04257]
* 100430927: olfactory receptor 5K2 [K04257]
* 100431025: olfactory receptor 2T10 [K04257]
* OR10AD1 (100431072): LOW QUALITY PROTEIN: olfactory receptor 10AD1 [K04257]
* 106992356: olfactory receptor 52J3-like [K04257]
* 106992372: olfactory receptor 52D1-like [K04257]
* OR1R1 (106992400): olfactory receptor 1L6-like [K04257]
* 106992648: olfactory receptor 10K2 [K04257]
* OR10J5 (106992667): LOW QUALITY PROTEIN: olfactory receptor 10J5 [K04257]
* OR6B2 (106992789): olfactory receptor 6B2 [K04257]
* 106993042: LOW QUALITY PROTEIN: putative olfactory receptor 10J6 [K04257]
* 106993230: olfactory receptor 4D10 [K04257]
* 106993231: olfactory receptor 1440-like [K04257]
* 106993234: LOW QUALITY PROTEIN: olfactory receptor 5AK2 [K04257]
* OR5B12 (106993236): olfactory receptor 5B12 [K04257]
* 106993239: olfactory receptor 4A15 [K04257]
* 106993260: LOW QUALITY PROTEIN: olfactory receptor 5W2-like [K04257]
* 106993262: olfactory receptor 4X1 [K04257]
* OR4C11 (106993265): LOW QUALITY PROTEIN: olfactory receptor 4C11-like [K04257]
* OR2D2 (106993357): LOW QUALITY PROTEIN: olfactory receptor 2D2 [K04257]
* 106993358: LOW QUALITY PROTEIN: olfactory receptor 52H1 [K04257]
* 106993362: olfactory receptor 51A4-like [K04257]
* 106993363: olfactory receptor 51F1 [K04257]
* OR52I2 (106993364): LOW QUALITY PROTEIN: olfactory receptor 52I1-like [K04257]
* OR52A1 (106993371): olfactory receptor 52A1 [K04257]
* 106993373: olfactory receptor 52K1-like [K04257]
* 106993374: olfactory receptor 52A5-like [K04257]
* 106993376: LOW QUALITY PROTEIN: olfactory receptor 51L1-like [K04257]
* 106994656: olfactory receptor 10H4-like [K04257]
* 106995331: olfactory receptor 2L2 [K04257]
* 106995347: olfactory receptor 2T27-like [K04257]
* 106995615: olfactory receptor 4C13 [K04257]
* 106995866: olfactory receptor 4C13 [K04257]
* 106996222: LOW QUALITY PROTEIN: olfactory receptor 1L6-like [K04257]
* 106996498: LOW QUALITY PROTEIN: olfactory receptor 4C45-like [K04257]
* OR2AE1 (106997573): olfactory receptor 2AE1 [K04257]
* OR9A2 (106997700): LOW QUALITY PROTEIN: olfactory receptor 9A2 [K04257]
* 106997720: olfactory receptor 2A14 [K04257]
* 106997833: olfactory receptor 2B6-like [K04257]
* OR11A1 (106997834): olfactory receptor 11A1 [K04257]
* OR4E1 (106999319): olfactory receptor 4E1 [K04257]
* 107000885: olfactory receptor 6C74 [K04257]
* 114672126: olfactory receptor 5AL1-like [K04257]
* 114672144: olfactory receptor 52E8 [K04257]
* 114672145: LOW QUALITY PROTEIN: olfactory receptor 52N2-like [K04257]
* 114672146: olfactory receptor 52N2-like [K04257]
* 114672147: LOW QUALITY PROTEIN: olfactory receptor 52N1-like [K04257]
* 114672148: olfactory receptor 52N5 [K04257]
* OR56B1 (114672149): LOW QUALITY PROTEIN: olfactory receptor 56B1-like [K04257]
* 114672150: putative olfactory receptor 52P1 [K04257]
* 114672152: putative olfactory receptor 52P1 [K04257]
* 114672261: LOW QUALITY PROTEIN: olfactory receptor 4S1 [K04257]
* 114672321: LOW QUALITY PROTEIN: olfactory receptor 5T3-like [K04257]
* OR56B2 (114672327): putative olfactory receptor 56B2 [K04257]
* GNAL (114673806): guanine nucleotide-binding protein G(olf) subunit alpha isoform X1 [K04633]
* 114673969: olfactory receptor 7A17-like [K04257]
* 114674081: olfactory receptor 7A17-like [K04257]
* OR7C1 (114674087): olfactory receptor 7C1 [K04257]
* 114674105: olfactory receptor 7A10 [K04257]
* 114674166: putative olfactory receptor 7A2 [K04257]
* 114674167: olfactory receptor 7A10-like [K04257]
* 114677618: olfactory receptor 2T2 [K04257]
* 114678409: olfactory receptor 2T1-like [K04257]
* 114679270: olfactory receptor 4K3-like [K04257]
* 114679271: olfactory receptor 4Q2 [K04257]
* 114679667: olfactory receptor 4F15-like [K04257]
* 114679668: olfactory receptor 4F15-like [K04257]
* 114680408: olfactory receptor 52E4-like [K04257]
* SLC8A1 (574193): sodium/calcium exchanger 1 precursor [K05849]
* ADCY3 (693523): adenylate cyclase type 3 [K08043; EC 4.6.1.1]
* CALML4 (693753): LOW QUALITY PROTEIN: calmodulin-like protein 4 [K02183]
* PDE1C (693937): calcium/calmodulin-dependent 3',5'-cyclic nucleotide phosphodiesterase 1C isoform X1 [K13755; EC 3.1.4.17]
* 694153: olfactory receptor 10A7-like [K04257]
* 694375: olfactory receptor 6C2-like [K04257]
* 694380: olfactory receptor 2G6 [K04257]
* 694435: olfactory receptor 2AT4-like [K04257]
* 694437: olfactory receptor 13C7 [K04257]
* 694505: olfactory receptor 14I1 [K04257]
* OR9G4 (694543): olfactory receptor 9G4 [K04257]
* 694649: olfactory receptor 13C7 [K04257]
* OR2AT4 (694711): olfactory receptor 2AT4 [K04257]
* 694771: olfactory receptor 2G6-like [K04257]
* 694778: olfactory receptor 13C7-like [K04257]
* 695014: olfactory receptor 9G9 [K04257]
* OR13J1 (695187): olfactory receptor 13J1 [K04257]
* 695212: putative olfactory receptor 9A1 [K04257]
* ARRB1 (695250): beta-arrestin-1 isoform X4 [K04439]
* 695321: olfactory receptor 9A4 [K04257]
* 695668: olfactory receptor 2G3 [K04257]
* 695929: olfactory receptor 1013 [K04257]
* PRKG2 (696308): cGMP-dependent protein kinase 2 isoform X1 [K19477; EC 2.7.11.12]
* 696393: olfactory receptor 4F15-like [K04257]
* 696462: olfactory receptor 2T1 [K04257]
* OR5C1 (696485): olfactory receptor 5C1 [K04257]
* OR4F3 (696525): olfactory receptor 4F3/4F16/4F29 [K04257]
* OR2T6 (696703): olfactory receptor 2T6 [K04257]
* OR51B5 (696727): olfactory receptor 51B5 [K04257]
* 696728: olfactory receptor 1L6 [K04257]
* 696927: olfactory receptor 13-like [K04257]
* OR52N4 (696970): olfactory receptor 52N4 [K04257]
* 697287: olfactory receptor 2D2-like [K04257]
* 697422: olfactory receptor 2L8-like [K04257]
* 697549: olfactory receptor 2L5 [K04257]
* 697584: olfactory receptor 5H14-like [K04257]
* OR4K17 (697616): olfactory receptor 4K17 [K04257]
* OR1Q1 (697695): olfactory receptor 1Q1 [K04257]
* 697706: olfactory receptor 5H2 [K04257]
* 697921: olfactory receptor 2L13 [K04257]
* SLC24A4 (697997): sodium/potassium/calcium exchanger 4 isoform X1 [K13752]
* OR5K1 (698340): olfactory receptor 5K1 [K04257]
* OR4K15 (698499): olfactory receptor 4K15 [K04257]
* CALM1 (698552): calmodulin-1 isoform X1 [K02183]
* OR4K1 (698752): olfactory receptor 4K1 [K04257]
* 698781: LOW QUALITY PROTEIN: olfactory receptor 5H1 [K04257]
* 698909: olfactory receptor 5H14 [K04257]
* 698919: olfactory receptor 4F15-like [K04257]
* 699033: olfactory receptor 5H8 [K04257]
* 699060: olfactory receptor 2W3 [K04257]
* OR4D9 (699152): olfactory receptor 4D9 [K04257]
* 699259: olfactory receptor 4K3 [K04257]
* OR5A1 (699289): olfactory receptor 5A1 [K04257]
* OR5K4 (699293): LOW QUALITY PROTEIN: olfactory receptor 5K4 [K04257]
* OR4F6 (699304): olfactory receptor 4F6 [K04257]
* 699413: LOW QUALITY PROTEIN: olfactory receptor-like protein OLF4 [K04257]
* OR5K3 (699419): olfactory receptor 5K3 [K04257]
* OR4F15 (699433): olfactory receptor 4F15 [K04257]
* OR5AN1 (699535): olfactory receptor 5AN1 [K04257]
* 699564: olfactory receptor 12-like [K04257]
* OR4D11 (699579): olfactory receptor 4D11 [K04257]
* OR4N4 (699628): olfactory receptor 4N4 [K04257]
* OR4D6 (699831): olfactory receptor 4D6 [K04257]
* OR1B1 (699905): olfactory receptor 1B1 [K04257]
* 699917: olfactory receptor 4F4 [K04257]
* 699926: olfactory receptor 14K1 [K04257]
* 700042: olfactory receptor 4F6-like [K04257]
* OR5A2 (700070): olfactory receptor 5A2 [K04257]
* 700277: olfactory receptor 1J1 [K04257]
* OR4N5 (700553): olfactory receptor 4N5 [K04257]
* 700627: olfactory receptor 11H12 [K04257]
* PRKACG (700652): cAMP-dependent protein kinase catalytic subunit gamma [K04345; EC 2.7.11.11]
* 700782: olfactory receptor 4K13-like [K04257]
* OR4K13 (700920): olfactory receptor 4K13 [K04257]
* 700931: LOW QUALITY PROTEIN: putative olfactory receptor 2W5 [K04257]
* OR4K14 (701049): olfactory receptor 4K14 [K04257]
* OR4K5 (701403): olfactory receptor 4K5 [K04257]
* 701481: LOW QUALITY PROTEIN: olfactory receptor 11H4 [K04257]
* OR4K2 (701632): olfactory receptor 4K2 [K04257]
* OR5B3 (701735): olfactory receptor 5B3 [K04257]
* 701753: olfactory receptor 4K2-like [K04257]
* OR4N2 (701881): olfactory receptor 4N2 [K04257]
* OR10Q1 (702100): olfactory receptor 10Q1 [K04257]
* OR4M1 (702118): olfactory receptor 4M1 [K04257]
* OR5B21 (702145): olfactory receptor 5B21 [K04257]
* 702236: olfactory receptor 4S2-like [K04257]
* CAMK2D (702504): calcium/calmodulin-dependent protein kinase type II subunit delta isoform X2 [K04515; EC 2.7.11.17]
* 702914: olfactory receptor 11G2 [K04257]
* OR10W1 (702940): olfactory receptor 10W1 [K04257]
* OR1F1 (703023): olfactory receptor 1F1 [K04257]
* 703038: olfactory receptor 11H4-like [K04257]
* OR1S1 (703185): olfactory receptor 1S2 [K04257]
* 703272: putative olfactory receptor 1F2 [K04257]
* 703276: olfactory receptor 11H7 [K04257]
* 703304: olfactory receptor 9Q2 [K04257]
* PRKG1 (703356): cGMP-dependent protein kinase 1 isoform X2 [K07376; EC 2.7.11.12]
* GNB1 (703399): guanine nucleotide-binding protein G(I)/G(S)/G(T) subunit beta-1 [K04536]
* OR9Q1 (703423): olfactory receptor 9Q1 [K04257]
* CALML6 (703514): calmodulin-like protein 6 isoform X1 [K02183]
* OR9I1 (703649): olfactory receptor 9I1 [K04257]
* OR6V1 (703727): olfactory receptor 6V1 [K04257]
* 704096: olfactory receptor 5B21 [K04257]
* CNGA2 (704486): cyclic nucleotide-gated olfactory channel [K04949]
* 704613: olfactory receptor 10AC1 [K04257]
* 705133: olfactory receptor 9K2 [K04257]
* 705279: olfactory receptor 2F1-like [K04257]
* OR3A2 (705325): olfactory receptor 3A2 [K04257]
* 705506: olfactory receptor 6C6-like [K04257]
* OR2A12 (705521): olfactory receptor 2A12 [K04257]
* PDE1A (705555): calcium/calmodulin-dependent 3',5'-cyclic nucleotide phosphodiesterase 1A [K13755; EC 3.1.4.17]
* 705681: olfactory receptor 1E1 [K04257]
* 705704: olfactory receptor 2B2 [K04257]
* 705745: olfactory receptor 6C3 [K04257]
* 705762: olfactory receptor 2A2-like [K04257]
* 705826: putative olfactory receptor 2W6 [K04257]
* 705867: olfactory receptor 2M3-like [K04257]
* 705872: olfactory receptor 6C3-like [K04257]
* OR5M9 (705878): olfactory receptor 5M9 [K04257]
* PDE1B (705920): calcium/calmodulin-dependent 3',5'-cyclic nucleotide phosphodiesterase 1B [K13755; EC 3.1.4.17]
* CAMK2G (705980): calcium/calmodulin-dependent protein kinase type II subunit gamma [K04515; EC 2.7.11.17]
* 705993: olfactory receptor 2M3 [K04257]
* OR8U3 (706001): olfactory receptor 5R1 [K04257]
* CNGB1 (706073): cyclic nucleotide-gated cation channel beta-1 [K04952]
* 706213: olfactory receptor 2T2 [K04257]
* 706227: LOW QUALITY PROTEIN: olfactory receptor 8U9 [K04257]
* 706331: olfactory receptor 2T33 [K04257]
* 706351: calmodulin-like [K02183]
* 706439: olfactory receptor 2L13-like [K04257]
* 706443: olfactory receptor 6C2 [K04257]
* 706448: olfactory receptor 8J1 [K04257]
* 706668: olfactory receptor 2AP1 [K04257]
* OR8K3 (706675): olfactory receptor 8K3 [K04257]
* 706808: olfactory receptor 2L5-like [K04257]
* OR5P2 (706824): LOW QUALITY PROTEIN: olfactory receptor 5P2 [K04257]
* NCALD (706856): neurocalcin-delta [K19695]
* OR2J1 (706880): olfactory receptor 2J1 isoform X2 [K04257]
* OR9K2 (706908): olfactory receptor 9K2 [K04257]
* 706970: olfactory receptor 8K3-like [K04257]
* CAMK2B (706977): calcium/calmodulin-dependent protein kinase type II subunit beta isoform X11 [K04515; EC 2.7.11.17]
* 707004: olfactory receptor 2T5 [K04257]
* OR8H3 (707077): olfactory receptor 8H3 [K04257]
* 707109: LOW QUALITY PROTEIN: olfactory receptor 2T5-like [K04257]
* OR2T8 (707174): olfactory receptor 2T8 [K04257]
* OR10P1 (707178): olfactory receptor 10P1 [K04257]
* OR10A7 (707219): olfactory receptor 10A7 [K04257]
* 707230: olfactory receptor 10J4-like [K04257]
* OR10G3 (707265): olfactory receptor 10G3 [K04257]
* 707282: olfactory receptor 1052-like [K04257]
* 707294: LOW QUALITY PROTEIN: olfactory receptor 2J1 [K04257]
* OR5BS1 (707322): olfactory receptor 8S1-like [K04257]
* OR5AP2 (707331): olfactory receptor 5AP2 [K04257]
* 707398: olfactory receptor 1052-like [K04257]
* 707501: olfactory receptor 5AS1 [K04257]
* 707518: olfactory receptor 2B6-like [K04257]
* 707611: olfactory receptor 5F1-like [K04257]
* 707620: olfactory receptor 2H2-like [K04257]
* 707644: olfactory receptor 6C1 [K04257]
* OR5I1 (707712): olfactory receptor 5I1 [K04257]
* OR5AU1 (707735): olfactory receptor 5AU1 [K04257]
* 707790: olfactory receptor 2V2 [K04257]
* OR11L1 (707803): LOW QUALITY PROTEIN: olfactory receptor 11L1 [K04257]
* 707814: olfactory receptor 5W2 [K04257]
* CNGA3 (707872): cyclic nucleotide-gated cation channel alpha-3 isoform X1 [K04950]
* OR2F1 (707900): olfactory receptor 2F1 [K04257]
* 707938: olfactory receptor 2A12-like [K04257]
* 707944: olfactory receptor 5I1-like [K04257]
* 707954: olfactory receptor 10C1-like [K04257]
* 708012: olfactory receptor 2F1-like [K04257]
* OR1C1 (708042): olfactory receptor 1C1 [K04257]
* OR5D14 (708049): olfactory receptor 5D14 [K04257]
* 708144: olfactory receptor 14A16-like [K04257]
* 708150: olfactory receptor 5D13-like [K04257]
* OR12D2 (708163): olfactory receptor 12D2 [K04257]
* OR5D3 (708250): olfactory receptor 5D13-like [K04257]
* 708285: olfactory receptor 6C65-like [K04257]
* OR6B1 (708317): olfactory receptor 6B1 [K04257]
* OR6F1 (708343): olfactory receptor 6F1 [K04257]
* 708353: olfactory receptor 4C16-like [K04257]
* OR8K1 (708388): olfactory receptor 8K1 [K04257]
* 708440: olfactory receptor 13G1 [K04257]
* OR4S2 (708446): olfactory receptor 4S2 [K04257]
* OR2A25 (708513): olfactory receptor 2A25 [K04257]
* OR2W1 (708515): olfactory receptor 2W1 [K04257]
* OR2D3 (708607): olfactory receptor 2D3 [K04257]
* 708663: olfactory receptor 14I1-like [K04257]
* OR10G2 (708692): olfactory receptor 10G2 [K04257]
* OR8H1 (708724): olfactory receptor 8H1 [K04257]
* OR2A2 (708745): olfactory receptor 2A2 [K04257]
* OR2B3 (708747): olfactory receptor, family 2, subfamily B, member 3 [K04257]
* OR6C4 (708807): olfactory receptor 6C4 [K04257]
* 708857: olfactory receptor 8S1-like [K04257]
* 708862: olfactory receptor 140-like [K04257]
* OR4E2 (708887): olfactory receptor 4E2 [K04257]
* OR2J3 (708943): olfactory receptor 2J3 [K04257]
* 709025: olfactory receptor 7D2 [K04257]
* 709157: olfactory receptor 8S1 [K04257]
* OR8J3 (709204): olfactory receptor 8J3 [K04257]
* OR2B11 (709256): olfactory receptor 2B11 [K04257]
* 709264: olfactory receptor 4A15-like [K04257]
* 709324: olfactory receptor 2A1/2A42-like [K04257]
* OR4A47 (709347): olfactory receptor 4A47 [K04257]
* OR8I2 (709392): olfactory receptor 8I2 [K04257]
* OR4D5 (709394): olfactory receptor 4D5 [K04257]
* ARRB2 (709399): beta-arrestin-2 isoform X1 [K04439]
* OR4D1 (709401): olfactory receptor 4D1 [K04257]
* OR2A1 (709416): olfactory receptor 2A1/2A42 [K04257]
* OR6T1 (709477): LOW QUALITY PROTEIN: olfactory receptor 6T1 [K04257]
* OR2AG2 (709556): olfactory receptor 2AG2 [K04257]
* OR10G9 (709557): olfactory receptor 10G9 [K04257]
* OR4D2 (709563): olfactory receptor 4D2 [K04257]
* 709567: LOW QUALITY PROTEIN: olfactory receptor 7D4-like [K04257]
* 709651: olfactory receptor 10G9-like [K04257]
* OR7E24 (709658): olfactory receptor 7E24 [K04257]
* PRKACB (709728): cAMP-dependent protein kinase catalytic subunit beta [K04345; EC 2.7.11.11]
* 709839: putative olfactory receptor 10D4 [K04257]
* 709864: olfactory receptor 2G3-like [K04257]
* OR10A6 (709892): olfactory receptor 10A6 [K04257]
* OR5F1 (709943): olfactory receptor 5F1 [K04257]
* 709987: olfactory receptor 4C12-like [K04257]
* OR14J1 (710039): olfactory receptor 14J1 [K04257]
* OR4X2 (710167): olfactory receptor 4X2 [K04257]
* OR5V1 (710231): olfactory receptor 5V1 [K04257]
* 710259: LOW QUALITY PROTEIN: olfactory receptor 481-like [K04257]
* OR12D3 (710321): olfactory receptor 12D3 [K04257]
* 710506: olfactory receptor 12D1 [K04257]
* CAMK2A (710540): calcium/calmodulin-dependent protein kinase type II subunit alpha isoform X1 [K04515; EC 2.7.11.17]
* OR5D13 (710565): olfactory receptor 5D13 [K04257]
* OR2H2 (710946): olfactory receptor 2H2 [K04257]
* 711084: olfactory receptor 4C15 [K04257]
* 711325: olfactory receptor 4A8-like [K04257]
* GNG7 (711335): guanine nucleotide-binding protein G(I)/G(S)/G(O) subunit gamma-7 [K04543]
* 712137: olfactory receptor 4C45-like [K04257]
* CALML5 (712159): calmodulin-like protein 5 [K02183]
* OR2K2 (712235): olfactory receptor 2K2 [K04257]
* OR6J1 (712250): LOW QUALITY PROTEIN: olfactory receptor 6J1 [K04257]
* 712325: LOW QUALITY PROTEIN: olfactory receptor 49-like [K04257]
* OR4B1 (712346): olfactory receptor 4B1 [K04257]
* RGS2 (712617): regulator of G-protein signaling 2 [K18154]
* 712843: olfactory receptor 13C9 [K04257]
* CNGA4 (713010): cyclic nucleotide-gated cation channel alpha-4 [K04951]
* SLC8A3 (713061): sodium/calcium exchanger 3 isoform X2 [K05849]
* OR1M1 (713073): olfactory receptor 1M1 [K04257]
* OR13C3 (713108): olfactory receptor 13C3 [K04257]
* OR52W1 (713141): olfactory receptor 52W1 [K04257]
* 713246: olfactory receptor 2Z1 [K04257]
* 713257: LOW QUALITY PROTEIN: olfactory receptor 7E24-like [K04257]
* OR56A1 (713323): olfactory receptor 56A1 [K04257]
* 713326: olfactory receptor 7E24-like [K04257]
* 713474: olfactory receptor 52E4 [K04257]
* 713745: olfactory receptor 52H1-like [K04257]
* OR52B6 (713982): olfactory receptor 52B6 [K04257]
* GRK3 (714510): beta-adrenergic receptor kinase 2 isoform X1 [K00910; EC 2.7.11.15]
* OR6X1 (714774): olfactory receptor 6X1 [K04257]
* OR6M1 (714825): olfactory receptor 6M1 [K04257]
* 714847: LOW QUALITY PROTEIN: olfactory receptor 51I2-like [K04257]
* OR8D4 (714875): olfactory receptor 8D4 [K04257]
* 714905: LOW QUALITY PROTEIN: olfactory receptor 51J1 [K04257]
* OR10G7 (714975): olfactory receptor 10G7 [K04257]
* 715023: olfactory receptor 6B3 [K04257]
* 715028: olfactory receptor 148-like [K04257]
* 715094: olfactory receptor 149-like [K04257]
* 715199: putative olfactory receptor 10D3 [K04257]
* OR51M1 (715244): olfactory receptor 51M1 [K04257]
* OR8G5 (715245): olfactory receptor 8G5 [K04257]
* CALM2 (715270): calmodulin-2 [K02183]
* OR8D1 (715342): olfactory receptor 8D1 [K04257]
* 715439: olfactory receptor 8B3-like [K04257]
* 715587: olfactory receptor 143-like [K04257]
* OR52A5 (715627): olfactory receptor 52A5 [K04257]
* 715628: olfactory receptor 8B3 [K04257]
* OR51V1 (715653): olfactory receptor 51V1 [K04257]
* 715677: LOW QUALITY PROTEIN: olfactory receptor 52A4-like [K04257]
* OR8B4 (715678): olfactory receptor 8B4 [K04257]
* 715726: olfactory receptor 52E4-like [K04257]
* OR8B8 (715727): olfactory receptor 8B8 [K04257]
* 715749: LOW QUALITY PROTEIN: olfactory receptor 52Z1 [K04257]
* 715861: olfactory receptor 8B12-like [K04257]
* OR8B12 (715893): olfactory receptor 8B12 [K04257]
* OR8A1 (715976): olfactory receptor 8A1 [K04257]
* 716019: olfactory receptor 52M1-like [K04257]
* 716255: olfactory receptor 51V1-like [K04257]
* 716273: olfactory receptor 52E2 [K04257]
* 716363: olfactory receptor 13D1 [K04257]
* 716400: LOW QUALITY PROTEIN: olfactory receptor 52J3-like [K04257]
* OR13C8 (716401): olfactory receptor 13C8 [K04257]
* 716444: olfactory receptor 13C4 [K04257]
* OR13F1 (716482): olfactory receptor 13F1 [K04257]
* OR51G1 (716561): LOW QUALITY PROTEIN: olfactory receptor 51G1 [K04257]
* OR2Y1 (716569): olfactory receptor 2Y1 [K04257]
* CALM3 (716584): calmodulin-3 isoform X1 [K02183]
* 716640: olfactory receptor 51A7-like [K04257]
* 716731: olfactory receptor 51G2-like [K04257]
* GUCY2D (716734): retinal guanylyl cyclase 1 [K12321; EC 4.6.1.2]
* OR51G2 (716960): olfactory receptor 51G2 [K04257]
* OR51A7 (716993): LOW QUALITY PROTEIN: olfactory receptor 51A7 [K04257]
* OR51T1 (717044): olfactory receptor 51T1 [K04257]
* OR51S1 (717205): olfactory receptor 51S1 [K04257]
* 717274: olfactory receptor 52K1 [K04257]
* 717330: LOW QUALITY PROTEIN: olfactory receptor 52B4-like [K04257]
* OR2V1 (717340): olfactory receptor 2V1 [K04257]
* OR51E2 (717504): olfactory receptor 51E2 [K04257]
* 717598: olfactory receptor 51E1 [K04257]
* 717686: calmodulin [K02183]
* OR52M1 (717723): olfactory receptor 52M1 [K04257]
* 717782: olfactory receptor 52K2-like [K04257]
* 717806: putative olfactory receptor 52P1 [K04257]
* OR7C2 (717965): olfactory receptor 7C2 [K04257]
* SLC8A2 (718243): sodium/calcium exchanger 2 isoform X1 [K05849]
* 718423: olfactory receptor 10H3 [K04257]
* 718437: olfactory receptor 10H5 [K04257]
* 718452: olfactory receptor 10H1 [K04257]
* PDE2A (718479): cGMP-dependent 3',5'-cyclic phosphodiesterase [K18283; EC 3.1.4.17]
* PRKACA (718632): cAMP-dependent protein kinase catalytic subunit alpha isoform X1 [K04345; EC 2.7.11.11]
* 718883: olfactory receptor 6C75-like [K04257]
* OR13A1 (718896): olfactory receptor 13A1 [K04257]
* 719002: olfactory receptor 10T2-like [K04257]
* OR6Y1 (719071): olfactory receptor 6Y1 [K04257]
* OR1I1 (719077): olfactory receptor 1I1 [K04257]
* OR5L1 (719174): olfactory receptor 5L1 [K04257]
* OR6K6 (719179): olfactory receptor 6K6 [K04257]
* 719191: olfactory receptor 8J2 [K04257]
* OR5M1 (719278): olfactory receptor 5M1 [K04257]
* 719279: olfactory receptor 10H3-like [K04257]
* 719311: olfactory receptor 10J1-like [K04257]
* 719887: olfactory receptor 10R2 [K04257]
* 719896: olfactory receptor 10R2-like [K04257]
* OR6P1 (719903): olfactory receptor 6P1 [K04257]
* OR10X1 (719911): olfactory receptor 10X1 [K04257]
* OR10Z1 (719922): olfactory receptor 10Z1 [K04257]
* 719948: olfactory receptor 6K3-like [K04257]
* OR6N1 (719958): olfactory receptor 6N1 [K04257]
* OR6N2 (719964): olfactory receptor 6N2 [K04257]
* 719970: olfactory receptor 6N1-like [K04257]
* 720177: putative olfactory receptor 52P1 [K04257]
* OR5AR1 (720269): olfactory receptor 5AR1 [K04257]
* 720341: olfactory receptor 7D4-like [K04257]
* 720490: olfactory receptor 10Q1-like [K04257]
* OR7D4 (721322): olfactory receptor 7D4 [K04257]
* OR1A1 (721403): olfactory receptor 1A1 [K04257]
* 721408: olfactory receptor 1P1 [K04257]
* 721417: olfactory receptor 1D2 [K04257]
* 721430: olfactory receptor 1D2 [K04257]
* 721435: olfactory receptor 3A1 [K04257]
* OR3A3 (721444): olfactory receptor 3A3 [K04257]
* 721445: olfactory receptor 1E2 [K04257]
* GRK2 (721754): beta-adrenergic receptor kinase 1 [K00910; EC 2.7.11.15]
* OR2A7 (721914): olfactory receptor 2A7 [K04257]
* 722007: olfactory receptor 2T10-like [K04257]
* ANO2 (722012): anoctamin-2 isoform X1 [K19497]
* GNG13 (722398): guanine nucleotide-binding protein G(I)/G(S)/G(O) subunit gamma-13 [K04547]
* CALML3 (722513): calmodulin-like protein 3 [K02183]
* 723058: olfactory receptor 2G3-like [K04257]
* 723064: olfactory receptor 2L8 [K04257]

Compounds on the reference map, across all species:
AMP; Calcium cation; GMP; Potassium cation; 3',5'-Cyclic AMP; Cl-; 3',5'-Cyclic GMP; Sodium cation

Related pathways:
* Purine metabolism; cAMP signaling pathway

References:
* Kaupp UB. Olfactory signalling in vertebrates and insects: differences and commonalities. Nat Rev Neurosci 11:188-200 (2010) doi:10.1038/nrn2789
* Peterlin Z et al. The state of the art of odorant receptor deorphanization: a report from the orphanage. J Gen Physiol 143:527-42 (2014) doi:10.1085/jgp.201311151
* Kato A and Touhara K. Mammalian olfactory receptors: pharmacology, G protein coupling and desensitization. Cell Mol Life Sci 66:3743-53 (2009) doi:10.1007/s00018-009-0111-6
* Firestein S. How the olfactory system makes sense of scents. Nature 413:211-8 (2001) doi:10.1038/35093026
* Ache BW and Young JM. Olfaction: diverse species, conserved principles. Neuron 48:417-30 (2005) doi:10.1016/j.neuron.2005.10.022
* Zufall F and Leinders-Zufall T. The cellular and molecular basis of odor adaptation. Chem Senses 25:473-81 (2000) doi:10.1093/chemse/25.4.473
* Lodovichi C and Belluscio L. Odorant receptors in the formation of the olfactory bulb circuitry. Physiology (Bethesda) 27:200-12 (2012) doi:10.1152/physiol.00015.2012
* Kohout TA and Lefkowitz RJ. Regulation of G protein-coupled receptor kinases and arrestins during receptor desensitization. Mol Pharmacol 63:9-18 (2003) doi:10.1124/mol.63.1.9
* De Palo G et al. A dynamical feedback model for adaptation in the olfactory transduction pathway. Biophys J 102:2677-86 (2012) doi:10.1016/j.bpj.2012.04.040
* Zufall F and Munger SD. Receptor guanylyl cyclases in mammalian olfactory function. Mol Cell Biochem 334:191-7 (2010) doi:10.1007/s11010-009-0325-9
* Duda T and Sharma RK. Ca2+-modulated ONE-GC odorant signal transduction. FEBS Lett 583:1327-30 (2009) doi:10.1016/j.febslet.2009.03.036
